Pathway: Oxidative phosphorylation - Candidatus Caldatribacterium saccharofermentans GBS
KEGG pathway csah00190
Organism: Candidatus Caldatribacterium saccharofermentans GBS (Prokaryotes > Bacteria > Atribacterota > Atribacterales)
Projected from a reference pathway through KEGG orthologs, so not all of it need apply to this organism.
Only part of this genome's gene assignments is listed here.
Class: Metabolism > Energy metabolism

## Reactions
  Ubiquinone + NADH + H+ => Ubiquinol + NAD+. Ubiquinone + NADH + H+ + 4 H+ <=> Ubiquinol + NAD+ + 4 H+ (R11945, EC 7.1.1.2). Catalysed by NADH-quinone oxidoreductase subunit F: nuoF (ACPT9Q_08415).
